Arginine and proline metabolism in Corynebacterium fournierii Marseille P2948
Subsystem of EMBL GEMs Corynebacterium fournierii Marseille P2948, a genome-scale metabolic model of Corynebacterium fournierii Marseille P2948. It holds 22 reactions and 18 genes.
The model file names no subsystems; reactions are grouped by the subsystem or pathway that their identifiers have in BiGG, VMH, KEGG or MetaCyc, so a group may be only a fragment of its pathway.

reaction | equation | compartment | EC | gene rule | PMID
ABTA: 4-aminobutyrate transaminase | 4-Aminobutanoate + 2-Oxoglutarate -> L-Glutamate + Succinic semialdehyde | cytosol | 2.6.1.19 | WP_085957108.1 | -
ACGS: N-acetylglutamate synthase | Acetyl-CoA + L-Glutamate -> N-Acetyl-L-glutamate + CoA + H+ | cytosol | 2.3.1.1 | WP_085957904.1 | -
ACGK: Acetylglutamate kinase | N-Acetyl-L-glutamate + ATP -> N-Acetyl-L-glutamyl 5-phosphate + ADP | cytosol | 2.7.2.8 | WP_085957905.1 | -
AGPR: N-acetyl-g-glutamyl-phosphate reductase | N-Acetyl-L-glutamate 5-semialdehyde + NADP+ + Phosphate <-> N-Acetyl-L-glutamyl 5-phosphate + H+ + NADPH | cytosol | 1.2.1.38 | WP_085957903.1 | -
ACOTA: Acetylornithine transaminase | N2-Acetyl-L-ornithine + 2-Oxoglutarate <-> N-Acetyl-L-glutamate 5-semialdehyde + L-Glutamate | cytosol | 2.6.1.11 | WP_085957906.1 | -
NACODA: N-acetylornithine deacetylase | N-Acetyl-L-glutamate 5-semialdehyde + H2O -> Acetate + L-Glutamate 5-semialdehyde | cytosol | - | WP_085957013.1 | -
G5SADs: L-glutamate 5-semialdehyde dehydratase (spontaneous) | L-Glutamate 5-semialdehyde -> 1-Pyrroline-5-carboxylate + H+ + H2O | cytosol | - | none (spontaneous) | -
P5CD: 1-pyrroline-5-carboxylate dehydrogenase | 1-Pyrroline-5-carboxylate + 2 H2O + NAD+ -> L-Glutamate + H+ + NADH | cytosol | 1.5.1.12 | WP_085958503.1 | -
GLU5K: Glutamate 5-kinase | ATP + L-Glutamate -> ADP + L-Glutamate 5-phosphate | cytosol | 2.7.2.11 | WP_085956704.1 | -
G5SD: Glutamate-5-semialdehyde dehydrogenase | L-Glutamate 5-phosphate + H+ + NADPH -> L-Glutamate 5-semialdehyde + NADP+ + Phosphate | cytosol | 1.2.1.41 | WP_085956702.1 | -
G5SD2: Glutamate 5 semialdehyde dehydrogenase | L-Glutamate 5-phosphate + H+ + NADH -> L-Glutamate 5-semialdehyde + NAD+ + Phosphate | cytosol | 1.2.1.41 | WP_085956702.1 | -
SSALx: Succinate-semialdehyde dehydrogenase (NAD) | H2O + NAD+ + Succinic semialdehyde -> 2 H+ + NADH + Succinate | cytosol | 1.2.1.24 | WP_085958464.1 | -
SSALy: Succinate-semialdehyde dehydrogenase (NADP) | H2O + NADP+ + Succinic semialdehyde -> 2 H+ + NADPH + Succinate | cytosol | 1.2.1.79 | WP_085957110.1 or WP_085958145.1 or WP_085958464.1 | -
ACODA: Acetylornithine deacetylase | N2-Acetyl-L-ornithine + H2O -> Acetate + Ornithine | cytosol | 3.5.1.16 | WP_085957013.1 | -
OCBT: Ornithine carbamoyltransferase | Carbamoyl phosphate + Ornithine <-> L-Citrulline + H+ + Phosphate | cytosol | 2.1.3.3 | WP_085957907.1 | -
ARGSS: Argininosuccinate synthase | L-Aspartate + ATP + L-Citrulline -> AMP + N(omega)-(L-Arginino)succinate + H+ + Diphosphate | cytosol | 6.3.4.5 | WP_085957909.1 | -
ARGSL: Argininosuccinate lyase | N(omega)-(L-Arginino)succinate <-> L-Arginine + Fumarate | cytosol | 4.3.2.1 | WP_085957910.1 | -
ORNCD: Ornithine cyclodeaminase | Ornithine -> Ammonium + L-Proline | cytosol | 4.3.1.12 | WP_085957102.1 | -
PROD2: Proline dehydrogenase | FAD + L-Proline -> 1-Pyrroline-5-carboxylate + FADH2 + H+ | cytosol | 1.5.99.8 | WP_085958503.1 | -
ORNDC: Ornithine Decarboxylase | H+ + Ornithine -> CO2 + Putrescine | cytosol | 4.1.1.17 | WP_085957849.1 | -
PTRCTA: Putrescine Transaminase | 2-Oxoglutarate + Putrescine -> 4-Aminobutanal + L-Glutamate | cytosol | 2.6.1.82 | - | -
CBPS: Carbamoyl-phosphate synthase (glutamine-hydrolysing) | 2 ATP + L-Glutamine + H2O + Bicarbonate -> 2 ADP + Carbamoyl phosphate + L-Glutamate + 2 H+ + Phosphate | cytosol | 6.3.5.5 | WP_085958039.1 | -

Genes: WP_085957108.1, WP_085957905.1, WP_085957904.1, WP_085957013.1, WP_085957906.1, WP_085957903.1, WP_085957910.1, WP_085957909.1, WP_085958039.1, WP_085956702.1, WP_085956704.1, WP_085957907.1, WP_085957102.1, WP_085957849.1, WP_085958503.1, WP_085958464.1, WP_085957110.1, WP_085958145.1